Organism: Soboliphyme baturini. Proteins placed by automatic annotation (unreviewed entries).

Sub-pathway: N-acetyl-alpha-D-glucosamine 1-phosphate from alpha-D-glucosamine 6-phosphate (route I)
Step 1 of 2: glucosamine-phosphate N-acetyltransferase (EC 2.3.1.4). Genes: SBAD_LOCUS3991 (A0A183IK45)
  D-glucosamine 6-phosphate + acetyl-CoA = N-acetyl-D-glucosamine 6-phosphate + CoA + H(+) [RHEA:10292]

Pathway: UDP-N-acetyl-alpha-D-glucosamine biosynthesis (nucleotide-sugar biosynthesis) in Soboliphyme baturini.
